NAD(+) biosynthesis in Trematosphaeria pertusa

Class: Cofactor biosynthesis. Proteins placed by automatic annotation (unreviewed entries).

Sub-pathway: nicotinate D-ribonucleotide from nicotinate
Step 1 of 1: nicotinate phosphoribosyltransferase (EC 6.3.4.21). Genes: BU26DRAFT_583089 (A0A6A6IW07)
  5-phospho-alpha-D-ribose 1-diphosphate + nicotinate + ATP + H2O = nicotinate beta-D-ribonucleotide + ADP + phosphate + diphosphate [RHEA:36163]

Sub-pathway: quinolinate from L-kynurenine
Step 1 of 3: kynurenine 3-monooxygenase (EC 1.14.13.9). Genes: BNA4 (BU26DRAFT_447265, A0A6A6IV73)
  L-kynurenine + NADPH + O2 + H(+) = 3-hydroxy-L-kynurenine + NADP(+) + H2O [RHEA:20545]
Step 2 of 3: kynureninase (EC 3.7.1.3). Genes: BNA5 (BU26DRAFT_468756, A0A6A6HVX5), BNA5 (BU26DRAFT_484789, A0A6A6IG69)
  L-kynurenine + H2O = anthranilate + L-alanine + H(+) [RHEA:16813]
  3-hydroxy-L-kynurenine + H2O = 3-hydroxyanthranilate + L-alanine + H(+) [RHEA:25143]
Step 3 of 3: 3-hydroxyanthranilate 3,4-dioxygenase (EC 1.13.11.6). Genes: BNA1 (BU26DRAFT_449770, A0A6A6ISC0)
  3-hydroxyanthranilate + O2 = (2Z,4Z)-2-amino-3-carboxymuconate 6-semialdehyde [RHEA:17953]

Sub-pathway: nicotinate D-ribonucleotide from quinolinate
Step 1 of 1: nicotinate-nucleotide diphosphorylase (carboxylating) (EC 2.4.2.19). Genes: BU26DRAFT_439600 (A0A6A6HVE0)
  nicotinate beta-D-ribonucleotide + CO2 + diphosphate = quinolinate + 5-phospho-alpha-D-ribose 1-diphosphate + 2 H(+) [RHEA:12733]

Sub-pathway: deamido-NAD(+) from nicotinate D-ribonucleotide
Step 1 of 1: nicotinate-nucleotide adenylyltransferase (EC 2.7.7.18); nicotinamide-nucleotide adenylyltransferase (EC 2.7.7.1). Genes: BU26DRAFT_524452 (A0A6A6HW89)
  nicotinate beta-D-ribonucleotide + ATP + H(+) = deamido-NAD(+) + diphosphate [RHEA:22860]
  beta-nicotinamide D-ribonucleotide + ATP + H(+) = diphosphate + NAD(+) [RHEA:21360]

Sub-pathway: NAD(+) from deamido-NAD(+) (L-Gln route)
Step 1 of 1: NAD(+) synthase (glutamine-hydrolyzing) (EC 6.3.5.1). Genes: BU26DRAFT_519716 (A0A6A6IDF5)
  deamido-NAD(+) + L-glutamine + ATP + H2O = L-glutamate + AMP + diphosphate + NAD(+) + H(+) [RHEA:24384]
